Organism: Cenchrus purpureus
Source: MapMan bin assignment (PLAZA 5.0)

Genes assigned to this bin (2):
- GWHGAORA026466
- GWHGAORA054771

MapMan bin: External stimuli response > pathogen > defense mechanisms > systemic acquired resistance (SAR) > pipecolic acid metabolism > pipecolate N-hydroxylase (FMO1)
Identifier: 26.9.3.1.5.3
Parent bin: External stimuli response > pathogen > defense mechanisms > systemic acquired resistance (SAR) > pipecolic acid metabolism
